AMP biosynthesis via de novo pathway in Arcticibacter tournemirensis

Class: Purine metabolism. Proteins placed by automatic annotation (unreviewed entries).

Sub-pathway: AMP from IMP
Step 1 of 2: adenylosuccinate synthase (EC 6.3.4.4). Genes: purA (F1649_09130, A0A4Q0MBL1)
  IMP + L-aspartate + GTP = N(6)-(1,2-dicarboxyethyl)-AMP + GDP + phosphate + 2 H(+) [RHEA:15753]
Step 2 of 2: adenylosuccinate lyase (EC 4.3.2.2). Genes: purB (F1649_07430, A0A5M9HB27)
  N(6)-(1,2-dicarboxyethyl)-AMP = fumarate + AMP [RHEA:16853]
  (2S)-2-[5-amino-1-(5-phospho-beta-D-ribosyl)imidazole-4-carboxamido]succinate = 5-amino-1-(5-phospho-beta-D-ribosyl)imidazole-4-carboxamide + fumarate [RHEA:23920]
